A KEGG organism pathway
Organism: Streptomyces nojiriensis (Prokaryotes > Bacteria > Actinomycetota > Streptomyces)
Derived from the reference map by orthology, which does not show that the pathway is active here.
Only part of this genome's gene assignments is listed here.

## Reaction sequence 1
Step 1: Phosphatidate => CDP-diacylglycerol. CTP + Phosphatidate <=> Diphosphate + CDP-diacylglycerol (R01799, EC 2.7.7.41). Catalysed by phosphatidate cytidylyltransferase: cdsA (JYK04_06063).
Step 2: CDP-diacylglycerol => Phosphatidylserine. CDP-diacylglycerol + L-Serine <=> CMP + Phosphatidylserine (R01800, EC 2.7.8.8). Catalysed by CDP-diacylglycerol---serine O-phosphatidyltransferase: JYK04_06744.
Step 3: Phosphatidylserine => Phosphatidylethanolamine. Phosphatidylserine <=> Phosphatidylethanolamine + CO2 (R02055, EC 4.1.1.65). Catalysed by phosphatidylserine decarboxylase: psd (JYK04_06745).

## Further reactions
- 1,2-Diacyl-sn-glycerol => Phosphatidate. ATP + 1,2-Diacyl-sn-glycerol <=> ADP + Phosphatidate (R02240, EC 2.7.1.107). Catalysed by diacylglycerol kinase (ATP): dagK_1 (JYK04_02285).
- Phosphatidylcholine => Choline phosphate + 1,2-Diacyl-sn-glycerol. Phosphatidylcholine + H2O <=> 1,2-Diacyl-sn-glycerol + Choline phosphate (R01312, EC 3.1.4.3). Catalysed by phospholipase C: plcN_1 (JYK04_02918), plcB (JYK04_03755), plcN_2 (JYK04_05919), plcN_3 (JYK04_06460).
- sn-Glycero-3-phosphocholine => sn-Glycerol 3-phosphate + Choline. sn-Glycero-3-phosphocholine + H2O <=> Choline + sn-Glycerol 3-phosphate (R01030, EC 3.1.4.46). Catalysed by glycerophosphoryl diester phosphodiesterase: glpQ_1 (JYK04_01507), ugpQ (JYK04_02038), glpQ_2 (JYK04_02228), glpQ_3 (JYK04_02606), glpQ1_1 (JYK04_04304), glpQ1_2 (JYK04_05414), JYK04_06084.
- sn-Glycerol 3-phosphate <=> Glycerone phosphate. sn-Glycerol 3-phosphate + NAD+ <=> Glycerone phosphate + NADH + H+ (R00842, EC 1.1.1.94). Catalysed by glycerol-3-phosphate dehydrogenase (NAD(P)+): gpsA_1 (JYK04_05962), gpsA_2 (JYK04_07734).
- 1-Acyl-sn-glycerol 3-phosphate => Phosphatidate. Phosphatidate + CoA <=> 1-Acyl-sn-glycerol 3-phosphate + Acyl-CoA (R02241, EC 2.3.1.51). Catalysed by 1-acyl-sn-glycerol-3-phosphate acyltransferase: plsC_2 (JYK04_01903), plsC_3 (JYK04_02229), plsC_4 (JYK04_02421), plsC_5 (JYK04_02807).
- Glycerone phosphate => sn-Glycerol 1-phosphate. sn-Glycerol 1-phosphate + NAD+ <=> Glycerone phosphate + NADH + H+ (R05679, EC 1.1.1.261). Catalysed by glycerol-1-phosphate dehydrogenase [NAD(P)+]: egsA (JYK04_06883).
- Glycerone phosphate => sn-Glycerol 1-phosphate. sn-Glycerol 1-phosphate + NADP+ <=> Glycerone phosphate + NADPH + H+ (R05680, EC 1.1.1.261). Catalysed by glycerol-1-phosphate dehydrogenase [NAD(P)+]: egsA.
- sn-Glycerol 3-phosphate <=> Glycerone phosphate. sn-Glycerol 3-phosphate + NADP+ <=> Glycerone phosphate + NADPH + H+ (R00844, EC 1.1.1.94). Catalysed by glycerol-3-phosphate dehydrogenase (NAD(P)+): gpsA_1, gpsA_2.
- sn-Glycerol 3-phosphate <=> Glycerone phosphate. sn-Glycerol 3-phosphate + FAD <=> Glycerone phosphate + FADH2 (R00848, EC 1.1.5.3). Catalysed by glycerol-3-phosphate dehydrogenase: glpD (JYK04_02316), glpD2 (JYK04_05174), JYK04_07497.
- sn-Glycerol 3-phosphate => CDP-glycerol. CTP + sn-Glycerol 3-phosphate <=> Diphosphate + CDP-glycerol (R00856, EC 2.7.7.39). Catalysed by glycerol-3-phosphate cytidylyltransferase: tagD (JYK04_05835).
- Phosphatidylethanolamine => Ethanolamine phosphate + 1,2-Diacyl-sn-glycerol. Phosphatidylethanolamine + H2O <=> 1,2-Diacyl-sn-glycerol + Ethanolamine phosphate (R02052, EC 3.1.4.3). Catalysed by phospholipase C: plcN_1, plcB, plcN_2, plcN_3.
- sn-Glycero-3-phosphoethanolamine => Ethanolamine + sn-Glycerol 3-phosphate. sn-Glycero-3-phosphoethanolamine + H2O <=> Ethanolamine + sn-Glycerol 3-phosphate (R01470, EC 3.1.4.46). Catalysed by glycerophosphoryl diester phosphodiesterase: glpQ_1, ugpQ, glpQ_2, glpQ_3, glpQ1_1, glpQ1_2, JYK04_06084.
- CDP-diacylglycerol => Phosphatidylglycerophosphate. CDP-diacylglycerol + sn-Glycerol 3-phosphate <=> CMP + Phosphatidylglycerophosphate (R01801, EC 2.7.8.5). Catalysed by CDP-diacylglycerol---glycerol-3-phosphate 3-phosphatidyltransferase: pgsA2 (JYK04_06153).
- Phosphatidylglycerol => 1,2-Diacyl-sn-glycerol + 1,2-Diacyl-sn-glycerol. Phosphatidylglycerol + H2O <=> 1,2-Diacyl-sn-glycerol + sn-Glycerol 3-phosphate (R02027, EC 3.1.4.3). Catalysed by phospholipase C: plcN_1, plcB, plcN_2, plcN_3.
- CDP-diacylglycerol + Phosphatidylglycerol => Cardiolipin. Phosphatidylglycerol + CDP-diacylglycerol <=> Cardiolipin + CMP (R02030, EC 2.7.8.41). Catalysed by cardiolipin synthase (CMP-forming): pgsA1 (JYK04_02004).
- Phosphatidylglycerol => Cardiolipin. 2 Phosphatidylglycerol <=> Cardiolipin + Glycerol (R07390, EC 2.7.8.-). Catalysed by cardiolipin synthase A/B: ywiE (JYK04_07294).

Name of this pathway: Glycerophospholipid metabolism - Streptomyces nojiriensis
KEGG pathway snf00564
Class: Metabolism > Lipid metabolism

## Modules complete in this genome
- Phosphatidylethanolamine (PE) biosynthesis, PA => PS => PE (M00093)
